Organism: Triticum aestivum
Source: MapMan bin assignment (PLAZA 5.0)

Genes assigned to this bin (16):
LOC123061103, LOC123063448, LOC123063450, LOC123069693, LOC123072454, LOC123072455, LOC123078178, LOC123080681, LOC123168243, TraesCS1B03G0281900, TraesCS1B03G0333800, TraesCS1D03G0187800, TraesCS1D03G0832300, TraesCS3B03G1210000, TraesCS6A03G0344600, TraesCS7B03G0026100

MapMan bin: Cell cycle organisation > mitosis and meiosis > meiotic recombination > meiotic crossover > class II interference-insensitive crossover pathway > MUS81-dependent pathway > MUS81-EME1 Holliday junction cleavage heterodimer > component MUS81
Identifier: 13.3.5.5.2.1.1.1
Parent bin: Cell cycle organisation > mitosis and meiosis > meiotic recombination > meiotic crossover > class II interference-insensitive crossover pathway > MUS81-dependent pathway > MUS81-EME1 Holliday junction cleavage heterodimer
